Pathway: Purine metabolism - Halosimplex litoreum
KEGG pathway hlt00230
Organism: Halosimplex litoreum (Prokaryotes > Archaea > Methanobacteriota > Halosimplex)
The steps and any description are KEGG's general ones. This genome's genes are matched to them by orthology.
Class: Metabolism > Nucleotide metabolism

De novo purine biosynthesis, PRPP + glutamine => IMP (module M00048, complete in this genome)
(1) 5-Phospho-alpha-D-ribose 1-diphosphate + L-Glutamine => 5-Phosphoribosylamine. 5-Phosphoribosylamine + Diphosphate + L-Glutamate <=> L-Glutamine + 5-Phospho-alpha-D-ribose 1-diphosphate + H2O (R01072, EC 2.4.2.14). Catalysed by amidophosphoribosyltransferase: purF (I7X12_17900).
(2) 5-Phosphoribosylamine => 5'-Phosphoribosylglycinamide. ATP + 5-Phosphoribosylamine + Glycine <=> ADP + Orthophosphate + 5'-Phosphoribosylglycinamide (R04144, EC 6.3.4.13). Catalysed by phosphoribosylamine---glycine ligase: purD (I7X12_18875).
(3) 5'-Phosphoribosylglycinamide => 5'-Phosphoribosyl-N-formylglycinamide. 10-Formyltetrahydrofolate + 5'-Phosphoribosylglycinamide <=> Tetrahydrofolate + 5'-Phosphoribosyl-N-formylglycinamide (R04325, EC 2.1.2.2). Catalysed by phosphoribosylglycinamide/phosphoribosylaminoimidazolecarboxamide formyltransferase: purH (I7X12_01830).
(4) 5'-Phosphoribosyl-N-formylglycinamide => 2-(Formamido)-N1-(5'-phosphoribosyl)acetamidine. ATP + 5'-Phosphoribosyl-N-formylglycinamide + L-Glutamine + H2O <=> ADP + Orthophosphate + 2-(Formamido)-N1-(5'-phosphoribosyl)acetamidine + L-Glutamate (R04463, EC 6.3.5.3). Catalysed by phosphoribosylformylglycinamidine synthase subunit PurS: purS (I7X12_07255); phosphoribosylformylglycinamidine synthase subunit PurQ / glutaminase: purQ (I7X12_07250); phosphoribosylformylglycinamidine synthase subunit PurL: purL (I7X12_01585).
(5) 2-(Formamido)-N1-(5'-phosphoribosyl)acetamidine => Aminoimidazole ribotide. ATP + 2-(Formamido)-N1-(5'-phosphoribosyl)acetamidine <=> ADP + Orthophosphate + Aminoimidazole ribotide (R04208, EC 6.3.3.1). Catalysed by phosphoribosylformylglycinamidine cyclo-ligase: I7X12_08490.
(6) Aminoimidazole ribotide => 5-Carboxyamino-1-(5-phospho-D-ribosyl)imidazole. ATP + Aminoimidazole ribotide + HCO3- <=> ADP + Orthophosphate + 5-Carboxyamino-1-(5-phospho-D-ribosyl)imidazole (R07404, EC 6.3.4.18). Catalysed by 5-(carboxyamino)imidazole ribonucleotide synthase: I7X12_03885.
(7) 5-Carboxyamino-1-(5-phospho-D-ribosyl)imidazole <=> 1-(5-Phospho-D-ribosyl)-5-amino-4-imidazolecarboxylate (R07405, EC 5.4.99.18). Catalysed by 5-(carboxyamino)imidazole ribonucleotide mutase: I7X12_03890.
(8) 1-(5-Phospho-D-ribosyl)-5-amino-4-imidazolecarboxylate <=> 1-(5'-Phosphoribosyl)-5-amino-4-(N-succinocarboxamide)-imidazole. ATP + 1-(5-Phospho-D-ribosyl)-5-amino-4-imidazolecarboxylate + L-Aspartate <=> ADP + Orthophosphate + 1-(5'-Phosphoribosyl)-5-amino-4-(N-succinocarboxamide)-imidazole (R04591, EC 6.3.2.6). Catalysed by phosphoribosylaminoimidazole-succinocarboxamide synthase: I7X12_07280.
(9) 1-(5'-Phosphoribosyl)-5-amino-4-(N-succinocarboxamide)-imidazole <=> 1-(5'-Phosphoribosyl)-5-amino-4-imidazolecarboxamide. 1-(5'-Phosphoribosyl)-5-amino-4-(N-succinocarboxamide)-imidazole <=> Fumarate + 1-(5'-Phosphoribosyl)-5-amino-4-imidazolecarboxamide (R04559, EC 4.3.2.2). Catalysed by adenylosuccinate lyase: purB (I7X12_01835).
(10) 1-(5'-Phosphoribosyl)-5-amino-4-imidazolecarboxamide => 1-(5'-Phosphoribosyl)-5-formamido-4-imidazolecarboxamide. 10-Formyltetrahydrofolate + 1-(5'-Phosphoribosyl)-5-amino-4-imidazolecarboxamide <=> Tetrahydrofolate + 1-(5'-Phosphoribosyl)-5-formamido-4-imidazolecarboxamide (R04560, EC 2.1.2.3). Catalysed by phosphoribosylglycinamide/phosphoribosylaminoimidazolecarboxamide formyltransferase: purH.
(11) 1-(5'-Phosphoribosyl)-5-formamido-4-imidazolecarboxamide <=> IMP. IMP + H2O <=> 1-(5'-Phosphoribosyl)-5-formamido-4-imidazolecarboxamide (R01127, EC 3.5.4.10). Catalysed by IMP cyclohydrolase: I7X12_10855.

Adenine ribonucleotide biosynthesis, IMP => ADP,ATP (module M00049, complete in this genome)
(1) IMP => N6-(1,2-Dicarboxyethyl)-AMP. GTP + IMP + L-Aspartate <=> GDP + Orthophosphate + N6-(1,2-Dicarboxyethyl)-AMP (R01135, EC 6.3.4.4). Catalysed by adenylosuccinate synthase: I7X12_04305.
(2) N6-(1,2-Dicarboxyethyl)-AMP => AMP. N6-(1,2-Dicarboxyethyl)-AMP <=> Fumarate + AMP (R01083, EC 4.3.2.2). Catalysed by adenylosuccinate lyase: purB.
(3) AMP <=> ADP. ATP + AMP <=> 2 ADP (R00127, EC 2.7.4.3). Catalysed by adenylate kinase: I7X12_00700; adenylate kinase: I7X12_20325.
(4) ADP <=> ATP. ATP + NDP <=> ADP + Nucleoside triphosphate (R00331, EC 2.7.4.6). Catalysed by nucleoside-diphosphate kinase: ndk (I7X12_16420).

Deoxyribonucleotide biosynthesis, ADP/GDP/CDP/UDP => dATP/dGTP/dCTP/dUTP (module M00053, complete in this genome)
(1) ADP => dADP. dADP + Thioredoxin disulfide + H2O <=> Thioredoxin + ADP (R02017, EC 1.17.4.1). Catalysed by ribonucleoside-diphosphate reductase alpha chain: I7X12_03325, I7X12_13670; ribonucleoside-diphosphate reductase beta chain: I7X12_13665.
(2) dADP <=> dATP. ATP + dADP <=> ADP + dATP (R01137, EC 2.7.4.6). Catalysed by nucleoside-diphosphate kinase: ndk.
(3) New starting compound: GDP => dGDP. dGDP + Thioredoxin disulfide + H2O <=> GDP + Thioredoxin (R02019, EC 1.17.4.1). Catalysed by ribonucleoside-diphosphate reductase alpha chain: I7X12_03325, I7X12_13670; ribonucleoside-diphosphate reductase beta chain: I7X12_13665.
(4) dGDP <=> dGTP. ATP + dGDP <=> ADP + dGTP (R01857, EC 2.7.4.6). Catalysed by nucleoside-diphosphate kinase: ndk.
(5) New starting compound: CDP => dCDP. dCDP + Thioredoxin disulfide + H2O <=> Thioredoxin + CDP (R02024, EC 1.17.4.1). Catalysed by ribonucleoside-diphosphate reductase alpha chain: I7X12_03325, I7X12_13670; ribonucleoside-diphosphate reductase beta chain: I7X12_13665.
(6) dCDP => dCTP. ATP + dCDP <=> ADP + dCTP (R02326, EC 2.7.4.6). Catalysed by nucleoside-diphosphate kinase: ndk.
(7) New starting compound: UDP => dUDP. dUDP + Thioredoxin disulfide + H2O <=> Thioredoxin + UDP (R02018, EC 1.17.4.1). Catalysed by ribonucleoside-diphosphate reductase alpha chain: I7X12_03325, I7X12_13670; ribonucleoside-diphosphate reductase beta chain: I7X12_13665.
(8) dUDP => dUTP. ATP + dUDP <=> ADP + dUTP (R02331, EC 2.7.4.6). Catalysed by nucleoside-diphosphate kinase: ndk.

Guanine ribonucleotide biosynthesis, IMP => GDP,GTP (module M00050, partly present)
(1) IMP => Xanthosine 5'-phosphate. IMP + NAD+ + H2O <=> Xanthosine 5'-phosphate + NADH + H+ (R01130, EC 1.1.1.205). Catalysed by IMP dehydrogenase: guaB (I7X12_00045), I7X12_16815.
(2) Xanthosine 5'-phosphate => GMP. ATP + Xanthosine 5'-phosphate + Ammonia <=> AMP + Diphosphate + GMP (R01230, EC 6.3.5.2). Catalysed by GMP synthase (glutamine-hydrolysing): guaA (I7X12_00365), I7X12_05560, I7X12_11370. Alternatively: ATP + Xanthosine 5'-phosphate + L-Glutamine + H2O <=> AMP + Diphosphate + GMP + L-Glutamate (R01231, EC 6.3.5.2). Catalysed by GMP synthase (glutamine-hydrolysing): guaA, I7X12_05560, I7X12_11370.
(3) GMP <=> GDP. Reaction R00332. No gene is listed for this step.
(4) GDP <=> GTP. ATP + GDP <=> ADP + GTP (R00330, EC 2.7.4.6). Catalysed by nucleoside-diphosphate kinase: ndk.

Further reactions
* IMP => Inosine. IMP + H2O <=> Inosine + Orthophosphate (R01126, EC 3.1.3.5). Catalysed by 5'/3'-nucleotidase: surE (I7X12_19665); 5'-nucleotidase / UDP-sugar diphosphatase: I7X12_03090.
* AMP => Adenosine. AMP + H2O <=> Adenosine + Orthophosphate (R00183, EC 3.1.3.5). Catalysed by 5'/3'-nucleotidase: surE; 5'-nucleotidase / UDP-sugar diphosphatase: I7X12_03090.
* GMP => Guanosine. GMP + H2O <=> Guanosine + Orthophosphate (R01227, EC 3.1.3.5). Catalysed by 5'/3'-nucleotidase: surE; 5'-nucleotidase / UDP-sugar diphosphatase: I7X12_03090.
* Guanosine <=> Guanine. Guanosine + Orthophosphate <=> Guanine + alpha-D-Ribose 1-phosphate (R02147, EC 2.4.2.15). Catalysed by guanosine phosphorylase: I7X12_11020.
* D-Ribose 5-phosphate => 5-Phospho-alpha-D-ribose 1-diphosphate. ATP + D-Ribose 5-phosphate <=> AMP + 5-Phospho-alpha-D-ribose 1-diphosphate (R01049, EC 2.7.6.1). Catalysed by ribose-phosphate pyrophosphokinase: prs (I7X12_09580).
* 1-(5'-Phosphoribosyl)-5-amino-4-imidazolecarboxamide <=> 5-Amino-4-imidazolecarboxyamide. 1-(5'-Phosphoribosyl)-5-amino-4-imidazolecarboxamide + Diphosphate <=> 5-Amino-4-imidazolecarboxyamide + 5-Phospho-alpha-D-ribose 1-diphosphate (R04378, EC 2.4.2.7). Catalysed by adenine phosphoribosyltransferase: I7X12_16160, I7X12_02740.
* dAMP <=> dADP. ATP + dAMP <=> ADP + dADP (R01547, EC 2.7.4.3). Catalysed by adenylate kinase: I7X12_00700; adenylate kinase: I7X12_20325.
* dAMP <=> Deoxyadenosine. dAMP + H2O <=> Deoxyadenosine + Orthophosphate (R02088, EC 3.1.3.5). Catalysed by 5'/3'-nucleotidase: surE; 5'-nucleotidase / UDP-sugar diphosphatase: I7X12_03090.
* AMP <=> Adenine. AMP + Diphosphate <=> Adenine + 5-Phospho-alpha-D-ribose 1-diphosphate (R00190, EC 2.4.2.7). Catalysed by adenine phosphoribosyltransferase: I7X12_16160, I7X12_02740.
* Xanthosine 5'-phosphate => Xanthosine. Xanthosine 5'-phosphate + H2O <=> Xanthosine + Orthophosphate (R02719, EC 3.1.3.5). Catalysed by 5'/3'-nucleotidase: surE; 5'-nucleotidase / UDP-sugar diphosphatase: I7X12_03090.
* Urea => HCO3- + Ammonia. Urea + 2 H2O <=> HCO3- + 2 Ammonia (R13420, EC 3.5.1.5). Catalysed by urease subunit alpha: ureC (I7X12_07560), ureC (I7X12_07570); urease subunit beta: I7X12_07555, I7X12_07565; urease subunit gamma: I7X12_07575.
* ADP => P1,P4-Bis(5'-adenosyl)tetraphosphate. ADP + ATP <=> Orthophosphate + P1,P4-Bis(5'-adenosyl)tetraphosphate (R00126, EC 2.7.7.53). Catalysed by ATP adenylyltransferase: I7X12_10965.
* ATP => 3',5'-Cyclic AMP. ATP <=> 3',5'-Cyclic AMP + Diphosphate (R00089, EC 4.6.1.1). Catalysed by adenylate cyclase, class 2: cyaB (I7X12_18240).
* 3',5'-Cyclic AMP => AMP. 3',5'-Cyclic AMP + H2O <=> AMP (R00191, EC 3.1.4.53). Catalysed by 3',5'-cyclic-AMP phosphodiesterase: I7X12_04060, I7X12_10670.
* dGTP => dGMP. dGTP + H2O <=> dGMP + Diphosphate (R01855, EC 3.6.1.-). Catalysed by XTP/dITP diphosphohydrolase: I7X12_13935.
* dGMP <=> Deoxyguanosine. dGMP + H2O <=> Deoxyguanosine + Orthophosphate (R01968, EC 3.1.3.5). Catalysed by 5'/3'-nucleotidase: surE; 5'-nucleotidase / UDP-sugar diphosphatase: I7X12_03090.
* N6-Succino-2-amino-2'-deoxyadenylate => dZMP. N6-Succino-2-amino-2'-deoxyadenylate <=> dZMP + Fumarate (R12851, EC 4.3.2.2). Catalysed by adenylosuccinate lyase: purB.
* dZDP => dZTP. dZDP + ATP <=> dZTP + ADP (R12853, EC 2.7.4.6). Catalysed by nucleoside-diphosphate kinase: ndk.
* Guanosine 3',5'-bis(diphosphate) <=> GDP. Guanosine 3',5'-bis(diphosphate) + H2O <=> GDP + Diphosphate (R00336, EC 3.1.7.2). Catalysed by guanosine-3',5'-bis(diphosphate) 3'-pyrophosphohydrolase: I7X12_06550.
* GTP => 3',5'-Cyclic GMP. GTP <=> 3',5'-Cyclic GMP + Diphosphate (R00434, EC 4.6.1.1). Catalysed by adenylate cyclase, class 2: cyaB.
* ITP => IDP. ITP + H2O <=> IDP + Orthophosphate (R00719, EC 3.6.1.73). Catalysed by inosine/xanthosine triphosphatase: yjjX (I7X12_04845).
* IDP <=> ITP. ATP + IDP <=> ADP + ITP (R00722, EC 2.7.4.6). Catalysed by nucleoside-diphosphate kinase: ndk.
* ITP => IMP. ITP + H2O <=> IMP + Diphosphate (R00720, EC 3.6.1.66). Catalysed by XTP/dITP diphosphohydrolase: I7X12_13935.
* ADP-ribose => D-Ribose 5-phosphate. ADP-ribose + H2O <=> AMP + D-Ribose 5-phosphate (R01054, EC 3.6.1.13, 3.6.1.-). Catalysed by ADP-ribose diphosphatase: I7X12_06810, I7X12_11185, I7X12_11190, I7X12_11195.
* alpha-D-Ribose 1-phosphate <=> D-Ribose 5-phosphate (R01057, EC 5.4.2.2, 5.4.2.7). Catalysed by phosphomannomutase / phosphoglucomutase: glmM (I7X12_10360); phosphopentomutase: I7X12_18380.
* XTP => Xanthosine 5'-phosphate. XTP + H2O <=> Xanthosine 5'-phosphate + Diphosphate (R02720, EC 3.6.1.66). Catalysed by XTP/dITP diphosphohydrolase: I7X12_13935.
* dIDP <=> dITP. ATP + dIDP <=> ADP + dITP (R03530, EC 2.7.4.6). Catalysed by nucleoside-diphosphate kinase: ndk.
* dITP => 2'-Deoxyinosine 5'-phosphate. dITP + H2O <=> 2'-Deoxyinosine 5'-phosphate + Diphosphate (R03531, EC 3.6.1.66). Catalysed by XTP/dITP diphosphohydrolase: I7X12_13935.
* 3'-AMP => Adenosine. 3'-AMP + H2O <=> Adenosine + Orthophosphate (R01562, EC 3.1.3.6). Catalysed by 5'/3'-nucleotidase: surE.
* Guanosine 3'-phosphate => Guanosine. Guanosine 3'-phosphate + H2O <=> Guanosine + Orthophosphate (R02148, EC 3.1.3.6). Catalysed by 5'/3'-nucleotidase: surE.
* Adenylyl sulfate => P1,P4-Bis(5'-adenosyl)tetraphosphate. Adenylyl sulfate + ATP <=> Sulfate + P1,P4-Bis(5'-adenosyl)tetraphosphate (R01618, EC 2.7.7.53). Catalysed by ATP adenylyltransferase: I7X12_10965.

Modules complete in this genome
* De novo purine biosynthesis, PRPP + glutamine => IMP (M00048)
* Adenine ribonucleotide biosynthesis, IMP => ADP,ATP (M00049)
* Deoxyribonucleotide biosynthesis, ADP/GDP/CDP/UDP => dATP/dGTP/dCTP/dUTP (M00053)
* PRPP biosynthesis, ribose-5P => PRPP (M00005)
